# Lipoic acid metabolism - Acinetobacter pittii
KEGG pathway acc00785
Organism: Acinetobacter pittii (Prokaryotes > Bacteria > other Gammaproteobacteria > Acinetobacter)
Genes are placed on KEGG's reference pathway by orthology. The organism may not use every step.
Class: Metabolism > Metabolism of cofactors and vitamins

Pyruvate oxidation, pyruvate => acetyl-CoA (module M00307, complete in this genome)
Step 1: Pyruvate + Thiamin diphosphate => 2-(alpha-Hydroxyethyl)thiamine diphosphate. Pyruvate + Thiamin diphosphate <=> 2-(alpha-Hydroxyethyl)thiamine diphosphate + CO2 (R00014, EC 1.2.4.1). Catalysed by pyruvate dehydrogenase E1 component: aceE (BDGL_002794).
Step 2: 2-(alpha-Hydroxyethyl)thiamine diphosphate + Enzyme N6-(lipoyl)lysine <=> [Dihydrolipoyllysine-residue acetyltransferase] S-acetyldihydrolipoyllysine + Thiamin diphosphate (R03270, EC 1.2.4.1). Catalysed by pyruvate dehydrogenase E1 component: aceE.
Step 3: [Dihydrolipoyllysine-residue acetyltransferase] S-acetyldihydrolipoyllysine => Acetyl-CoA + Enzyme N6-(dihydrolipoyl)lysine. Acetyl-CoA + Enzyme N6-(dihydrolipoyl)lysine <=> CoA + [Dihydrolipoyllysine-residue acetyltransferase] S-acetyldihydrolipoyllysine (R02569, EC 2.3.1.12). Catalysed by pyruvate dehydrogenase E2 component (dihydrolipoyllysine-residue acetyltransferase): acoC (BDGL_001063), aceF (BDGL_002793).
* Alternative to steps 1-3: Pyruvate => Acetyl-CoA. Pyruvate + CoA + NAD+ <=> Acetyl-CoA + CO2 + NADH + H+ (R00209, EC 1.2.1.104). Catalysed by pyruvate dehydrogenase E1 component: aceE; dihydrolipoyl dehydrogenase: acoD (BDGL_001064), pdhD (BDGL_002394), lpdG (BDGL_002147); pyruvate dehydrogenase E2 component (dihydrolipoyllysine-residue acetyltransferase): acoC, aceF.
Step 4: Enzyme N6-(dihydrolipoyl)lysine <=> Enzyme N6-(lipoyl)lysine. Enzyme N6-(dihydrolipoyl)lysine + NAD+ <=> Enzyme N6-(lipoyl)lysine + NADH + H+ (R07618, EC 1.8.1.4). Catalysed by dihydrolipoyl dehydrogenase: acoD, pdhD, lpdG.

Lipoic acid biosynthesis, plants and bacteria, octanoyl-ACP => dihydrolipoyl-E2/H (module M00881, complete in this genome)
Step 1: Octanoyl-[acp] => [Lipoyl-carrier protein E2]-N6-octanoyl-L-lysine. Octanoyl-[acp] + Lipoyl-carrier protein E2 <=> [Lipoyl-carrier protein E2]-N6-octanoyl-L-lysine + Acyl-carrier protein (R12427, EC 2.3.1.181). Catalysed by lipoyl(octanoyl) transferase: lipB (BDGL_002164).
Step 2: [Lipoyl-carrier protein E2]-N6-octanoyl-L-lysine => Enzyme N6-(dihydrolipoyl)lysine. [Lipoyl-carrier protein E2]-N6-octanoyl-L-lysine + [Fe-S] cluster scaffold protein carrying a [4Fe-4S]2+ cluster + 2 S-Adenosyl-L-methionine + 2 Reduced [2Fe-2S] ferredoxin + 8 H+ <=> Enzyme N6-(dihydrolipoyl)lysine + [Fe-S] cluster scaffold protein + 2 Hydrogen sulfide + 4 Fe2+ + 2 L-Methionine + 2 5'-Deoxyadenosine + 2 Oxidized [2Fe-2S] ferredoxin (R12423, EC 2.8.1.8). Catalysed by lipoyl synthase: lipA (BDGL_001823), lipA (BDGL_001060).
Step 3: From the substrate of step 1: Octanoyl-[acp] => [Glycine cleavage system H]-N6-octanoyl-L-lysine. Octanoyl-[acp] + Glycine cleavage system H <=> [Glycine cleavage system H]-N6-octanoyl-L-lysine + Acyl-carrier protein (R12428, EC 2.3.1.181). Catalysed by lipoyl(octanoyl) transferase: lipB.
Step 4: [Glycine cleavage system H]-N6-octanoyl-L-lysine => Dihydrolipoylprotein. [Glycine cleavage system H]-N6-octanoyl-L-lysine + [Fe-S] cluster scaffold protein carrying a [4Fe-4S]2+ cluster + 2 S-Adenosyl-L-methionine + 2 Reduced [2Fe-2S] ferredoxin + 8 H+ <=> Dihydrolipoylprotein + [Fe-S] cluster scaffold protein + 2 Hydrogen sulfide + 4 Fe2+ + 2 L-Methionine + 2 5'-Deoxyadenosine + 2 Oxidized [2Fe-2S] ferredoxin (R12424, EC 2.8.1.8). Catalysed by lipoyl synthase: lipA.

Further reactions
* Dihydrolipoylprotein <=> Lipoylprotein. Dihydrolipoylprotein + NAD+ <=> Lipoylprotein + NADH + H+ (R03815, EC 1.8.1.4). Catalysed by dihydrolipoyl dehydrogenase: acoD, pdhD, lpdG.
* 2-Oxoglutarate + Thiamin diphosphate => 3-Carboxy-1-hydroxypropyl-ThPP. 2-Oxoglutarate + Thiamin diphosphate <=> 3-Carboxy-1-hydroxypropyl-ThPP + CO2 (R00621, EC 1.2.4.2). Catalysed by 2-oxoglutarate dehydrogenase E1 component: sucA (BDGL_002149).
* 3-Carboxy-1-hydroxypropyl-ThPP + Enzyme N6-(lipoyl)lysine <=> [Dihydrolipoyllysine-residue succinyltransferase] S-succinyldihydrolipoyllysine + Thiamin diphosphate (R03316, EC 1.2.4.2). Catalysed by 2-oxoglutarate dehydrogenase E1 component: sucA.
* [Dihydrolipoyllysine-residue succinyltransferase] S-glutaryldihydrolipoyllysine => Enzyme N6-(dihydrolipoyl)lysine + Glutaryl-CoA. Glutaryl-CoA + Enzyme N6-(dihydrolipoyl)lysine <=> CoA + [Dihydrolipoyllysine-residue succinyltransferase] S-glutaryldihydrolipoyllysine (R02571, EC 2.3.1.61). Catalysed by 2-oxoglutarate dehydrogenase E2 component (dihydrolipoamide succinyltransferase): sucB (BDGL_002148).
* [Dihydrolipoyllysine-residue succinyltransferase] S-succinyldihydrolipoyllysine => Succinyl-CoA + Enzyme N6-(dihydrolipoyl)lysine. Succinyl-CoA + Enzyme N6-(dihydrolipoyl)lysine <=> CoA + [Dihydrolipoyllysine-residue succinyltransferase] S-succinyldihydrolipoyllysine (R02570, EC 2.3.1.61). Catalysed by 2-oxoglutarate dehydrogenase E2 component (dihydrolipoamide succinyltransferase): sucB.

Other genes on the map
* gcvH (BDGL_000921): glycine cleavage complex protein H, carrier of aminomethyl moiety via covalently bound lipoyl cofactor [K02437]

Compounds on the reference map, across all species
CO2; Ammonia; Pyruvate; Acetyl-CoA; 2-Oxoglutarate; Glycine; Thiamin diphosphate; Succinyl-CoA; Tetrahydrofolate; 3-Methyl-2-oxobutanoic acid; 5,10-Methylenetetrahydrofolate; 4-Methyl-2-oxopentanoate; 2-Oxoadipate; Glutaryl-CoA; 2-Methylpropanoyl-CoA; (S)-3-Methyl-2-oxopentanoic acid; [Protein]-S8-aminomethyldihydrolipoyllysine; Octanoyl-CoA; Lipoylprotein; Dihydrolipoate; 3-Methylbutanoyl-CoA; Dihydrolipoylprotein; 2-(alpha-Hydroxyethyl)thiamine diphosphate; 3-Carboxy-1-hydroxypropyl-ThPP; Octanoyl-[acp]; [Dihydrolipoyllysine-residue succinyltransferase] S-glutaryldihydrolipoyllysine; Octanoic acid; Enzyme N6-(lipoyl)lysine; Enzyme N6-(dihydrolipoyl)lysine; 3-Methyl-1-hydroxybutyl-ThPP; [Dihydrolipoyllysine-residue (2-methylpropanoyl)transferase] S-(3-methylbutanoyl)dihydrolipoyllysine; 2-Methyl-1-hydroxypropyl-ThPP; [Dihydrolipoyllysine-residue (2-methylpropanoyl)transferase] S-(2-methylpropanoyl)dihydrolipoyllysine; 2-Methyl-1-hydroxybutyl-ThPP; [Dihydrolipoyllysine-residue (2-methylpropanoyl)transferase] S-(2-methylbutanoyl)dihydrolipoyllysine; (S)-2-Methylbutanoyl-CoA; Lipoyl-AMP; (R)-Lipoate; [Dihydrolipoyllysine-residue succinyltransferase] S-succinyldihydrolipoyllysine; [Dihydrolipoyllysine-residue acetyltransferase] S-acetyldihydrolipoyllysine; [Glycine cleavage system H]-N6-octanoyl-L-lysine; [Lipoyl-carrier protein E2]-N6-octanoyl-L-lysine; Dihydrolipoyl-AMP; 4-Carboxy-1-hydroxybutyryl-ThPP

Modules complete in this genome
* Pyruvate oxidation, pyruvate => acetyl-CoA (M00307)
* Lipoic acid biosynthesis, plants and bacteria, octanoyl-ACP => dihydrolipoyl-E2/H (M00881)

Related pathways
* Citrate cycle (TCA cycle); Fatty acid biosynthesis; Glycine, serine and threonine metabolism; Valine, leucine and isoleucine degradation; Lysine degradation; Pyruvate metabolism
